Hexose metabolism in Micromonas commoda

Class: Carbohydrate metabolism. Proteins placed by automatic annotation (unreviewed entries).

Member: aldose 1-epimerase (EC 5.1.3.3). Genes: MICPUN_87498 (C1EG54)
  alpha-D-glucose = beta-D-glucose [RHEA:10264]
